AGORA2 Staphylococcus pasteuri BAB3: Pyruvate metabolism
Organism: Staphylococcus pasteuri BAB3
21 reactions and 25 genes.

1. aldehyde dehydrogenase (aminoacetaldehyde, nad[c]), EC 1.2.1.3
   Aminoacetaldehyde + H2O + NAD+ <-> Glycine + 2 H+ + NADH  (cytosol)
   Genes: Staphylococcus_pasteuri_BAB3__.RAST.CDS.1476 or Staphylococcus_pasteuri_BAB3__.RAST.CDS.2391 or Staphylococcus_pasteuri_BAB3__.RAST.CDS.2179

2. acetoin dehydrogenase, EC 1.1.1.5
   (R)-Acetoin + NAD+ -> Diacetyl + H+ + NADH  (cytosol)
   Genes: Staphylococcus_pasteuri_BAB3__.RAST.CDS.1749

3. 2-Oxogluterate synthase, EC 1.2.4.2, 1.8.1.4, 2.3.1.61
   CO2 + NADH + Succinyl-CoA -> 2-Oxoglutarate + CoA + NAD+  (cytosol)
   Genes: Staphylococcus_pasteuri_BAB3__.RAST.CDS.1012 or Staphylococcus_pasteuri_BAB3__.RAST.CDS.1011

4. Dihydroxyacetone phosphotransferase, EC 2.7.1.121
   glycerone + Phosphoenolpyruvate -> Dihydroxyacetone phosphate + Pyruvate  (cytosol)
   Genes: Staphylococcus_pasteuri_BAB3__.RAST.CDS.363 or Staphylococcus_pasteuri_BAB3__.RAST.CDS.363 or Staphylococcus_pasteuri_BAB3__.RAST.CDS.362 or Staphylococcus_pasteuri_BAB3__.RAST.CDS.361

5. D-Lactate Dehydrogenase, EC 1.1.1.28
   D-lactate + NAD+ <-> H+ + NADH + Pyruvate  (cytosol)
   Genes: Staphylococcus_pasteuri_BAB3__.RAST.CDS.1697 or Staphylococcus_pasteuri_BAB3__.RAST.CDS.1658

6. pyruvate formate lyase, EC 2.3.1.54
   CoA + Pyruvate -> Acetyl-CoA + Formate  (cytosol)
   Genes: Staphylococcus_pasteuri_BAB3__.RAST.CDS.2093 or Staphylococcus_pasteuri_BAB3__.RAST.CDS.2092

7. acetaldehyde dehydrogenase (acetylating), EC 1.2.1.10
   Acetaldehyde + CoA + NAD+ <-> Acetyl-CoA + H+ + NADH  (cytosol)

8. Acetyl-CoA:carbon-dioxide ligase (ADP-forming), EC 6.4.1.2
   Acetyl-CoA + Carboxybiotin-carboxyl-carrier protein -> Holocarboxylase (biotin covalent bound to Lys residue of apoC) + Malonyl-CoA  (cytosol)
   Genes: Staphylococcus_pasteuri_BAB3__.RAST.CDS.1276 and Staphylococcus_pasteuri_BAB3__.RAST.CDS.1277

9. phosphotransacetylase, EC 2.3.1.8
   Acetyl-CoA + phosphate <-> Acetyl phosphate + CoA  (cytosol)
   Genes: Staphylococcus_pasteuri_BAB3__.RAST.CDS.295

10. acetate kinase, EC 2.7.2.1
   Acetate + ATP <-> Acetyl phosphate + ADP  (cytosol)
   Genes: Staphylococcus_pasteuri_BAB3__.RAST.CDS.1287

11. acylphosphatase (2), EC 3.6.1.7
   Acetyl phosphate + H2O -> Acetate + H+ + phosphate  (cytosol)
   Genes: Staphylococcus_pasteuri_BAB3__.RAST.CDS.1000

12. pyruvate oxidase, EC 1.2.2.2
   H2O + Pyruvate + Ubiquinone-8 -> Acetate + CO2 + Ubiquinol-8  (cytosol)
   Genes: Staphylococcus_pasteuri_BAB3__.RAST.CDS.1675 or Staphylococcus_pasteuri_BAB3__.RAST.CDS.1675

13. pyruvate decarboxylase, EC 4.1.1.1
   H+ + Pyruvate -> Acetaldehyde + CO2  (cytosol)
   Genes: Staphylococcus_pasteuri_BAB3__.RAST.CDS.1569

14. Hydroxyacylglutathione Hydrolase, EC 3.1.2.6
   H2O + (R)-S-lactoylglutathionate(1-) -> Reduced glutathione + H+ + D-lactate  (cytosol)
   Genes: Staphylococcus_pasteuri_BAB3__.RAST.CDS.1137

15. D-Lactate dehydrogenase irreversible, EC 1.1.2.4, 1.1.2.5
   2 Ferricytochrome c + D-lactate -> 2 Ferrocytochrome C + 2 H+ + Pyruvate  (cytosol)
   Genes: Staphylococcus_pasteuri_BAB3__.RAST.CDS.1697 or Staphylococcus_pasteuri_BAB3__.RAST.CDS.1658

16. D-lactate dehydrogenase, EC 1.1.2.4
   D-lactate + Ubiquinone-8 -> Pyruvate + Ubiquinol-8  (cytosol)
   Genes: Staphylococcus_pasteuri_BAB3__.RAST.CDS.1697 or Staphylococcus_pasteuri_BAB3__.RAST.CDS.1658

17. Lactaldehyde Dehydrogenase, EC 1.2.1.22
   H2O + (S)-lactaldehyde + NAD+ -> 2 H+ + L-lactate + NADH  (cytosol)
   Genes: Staphylococcus_pasteuri_BAB3__.RAST.CDS.1699 or Staphylococcus_pasteuri_BAB3__.RAST.CDS.1702

18. L-Lactate dehydrogenase, irreversible
   2 Ferricytochrome c + L-lactate -> 2 Ferrocytochrome C + 2 H+ + Pyruvate  (cytosol)
   Genes: Staphylococcus_pasteuri_BAB3__.RAST.CDS.1618

19. L-Lactate dehydrogenase (ubiquinone), EC 1.1.2.3
   L-lactate + Ubiquinone-8 -> Pyruvate + Ubiquinol-8  (cytosol)
   Genes: Staphylococcus_pasteuri_BAB3__.RAST.CDS.1618

20. L-Lactate dehydrogenase (menaquinone), EC 1.1.2.3
   L-lactate + Menaquinone 8 -> Menaquinol 8 + Pyruvate  (cytosol)
   Genes: Staphylococcus_pasteuri_BAB3__.RAST.CDS.1618

21. Malic Enzyme (NADP), EC 1.1.1.40
   L-malate + NADP+ -> CO2 + NADPH + Pyruvate  (cytosol)
   Genes: Staphylococcus_pasteuri_BAB3__.RAST.CDS.1278

Genes: Staphylococcus_pasteuri_BAB3__.RAST.CDS.1476, Staphylococcus_pasteuri_BAB3__.RAST.CDS.2391, Staphylococcus_pasteuri_BAB3__.RAST.CDS.2179, Staphylococcus_pasteuri_BAB3__.RAST.CDS.1276, Staphylococcus_pasteuri_BAB3__.RAST.CDS.1277, Staphylococcus_pasteuri_BAB3__.RAST.CDS.1287, Staphylococcus_pasteuri_BAB3__.RAST.CDS.1749, Staphylococcus_pasteuri_BAB3__.RAST.CDS.1000, Staphylococcus_pasteuri_BAB3__.RAST.CDS.1012, Staphylococcus_pasteuri_BAB3__.RAST.CDS.1011, Staphylococcus_pasteuri_BAB3__.RAST.CDS.363, Staphylococcus_pasteuri_BAB3__.RAST.CDS.362, Staphylococcus_pasteuri_BAB3__.RAST.CDS.361, Staphylococcus_pasteuri_BAB3__.RAST.CDS.1697, Staphylococcus_pasteuri_BAB3__.RAST.CDS.1658, Staphylococcus_pasteuri_BAB3__.RAST.CDS.1137, Staphylococcus_pasteuri_BAB3__.RAST.CDS.1699, Staphylococcus_pasteuri_BAB3__.RAST.CDS.1702, Staphylococcus_pasteuri_BAB3__.RAST.CDS.1618, Staphylococcus_pasteuri_BAB3__.RAST.CDS.1278, Staphylococcus_pasteuri_BAB3__.RAST.CDS.2093, Staphylococcus_pasteuri_BAB3__.RAST.CDS.2092, Staphylococcus_pasteuri_BAB3__.RAST.CDS.1675, Staphylococcus_pasteuri_BAB3__.RAST.CDS.295, Staphylococcus_pasteuri_BAB3__.RAST.CDS.1569